# Circadian entrainment - Rattus norvegicus (rat)
KEGG pathway rno04713
Organism: Rattus norvegicus (rat) (Eukaryotes > Animals > Mammals > Rodents)
Genes are placed on KEGG's reference pathway by orthology. The organism may not use every step.
Class: Organismal Systems > Environmental adaptation

Circadian entrainment is a fundamental property by which the period of the internal biological clock is entrained by recurring exogenous signals, such that the organism's endocrine and behavioral rhythms are synchronized to environmental cues. In mammals, a master clock is located in the suprachiasmatic nuclei (SCN) of the hypothalamus and may synchronize circadian oscillators in peripheral tissues. Light signal is the dominant synchronizer for master SCN clock. Downstream from the retina, glutamate and PACAP are released and trigger the activation of signal transduction cascades, including CamKII and nNOS activity, cAMP- and cGMP-dependent protein kinases, and mitogen-activated protein kinase (MAPK). Of non-photic entrainment, important phase shifting capabilities have been found for melatonin, which inhibits light-induced phase shifts through inhibition of adenylate cyclase (AC). Multiple entrainment pathways converge into CREB regulation. In turn, phosphorylated CREB activates clock gene expression.

Interactions and regulation
* Key: -> activation, -| inhibition, => induced expression, =| repressed expression, --- binding, -+- dissociation, ..> indirect effect, -/- lost interaction, ... state change.
* Itpr1/Itpr3 is linked to Nos1 and Calm1 group (Calm1, Calm3, Calml3, Calml5, Calm2, Calml4) via Calcium cation
* Calm1 group -> Camk2g group (Camk2g, Camk2b, Camk2d, Camk2a)
* Camk2g group -> Nos1 (phosphorylation)
* Camk2g group -> Mapk1/Mapk3 (indirect effect)
* Nos1 is linked to Mapk1/Mapk3 and Rasd1 via Nitric oxide
* Nos1 --- Nos1ap
* Nos1ap --- Rasd1
* Rasd1 -> Gng3 group (Gng3, Gng4, Gng10, Gng12, Gnb1, Gng8, Gnai3, Gnai1, Gnb4, Gnao1, Gng7, Gnb3, Gng11, Gngt1, Gng13, Gng14, Gngt2, Gng5, Gng2, Gnai2, Gnb2, Gnb5, Gng5-ps3)
* Gng3 group -> Mapk1/Mapk3 (indirect effect)
* Mapk1/Mapk3 -> Rps6ka5 (phosphorylation)
* Rps6ka5 -> Creb1 (phosphorylation)
* Creb1 => Per1/Per2/Per3; Fos
* Ryr1/Ryr3/Ryr2 is linked to Nos1 and Calm1 group via Calcium cation
* L-Glutamate is linked to Gria2 group (Gria2, Gria3, Gria4, Gria1) and Grin1 group (Grin1, Grin2a, Grin2b, Grin2c, Grin2d) (relation type not given)
* Grin1 group is linked to Nos1 and Calm1 group via Calcium cation
* Grin1 group -> Cacna1h/Cacna1g/Cacna1i (indirect effect)
* Cacna1h/Cacna1g/Cacna1i is linked to Nos1 and Calm1 group via Calcium cation
* Gria2 group -> Grin1 group (indirect effect)
* Grin1 group -> Cacna1c/Cacna1d (indirect effect)
* Cacna1c/Cacna1d is linked to Calm1 group and Nos1 via Calcium cation
* Nos1 is linked to Gucy1b1 group (Gucy1b1, Gucy1b2, Gucy1a1, Gucy1a2) via Nitric oxide
* Gucy1b1 group is linked to Prkg2/Prkg1 via 3',5'-Cyclic GMP
* Prkg2/Prkg1 -> Creb1 (indirect effect)
* Adcyap1 -> Adcyap1r1
* Adcyap1r1 -> Gng4 group (Gng3, Gng4, Gng10, Gng12, Gnb1, Gng8, Gnas, Gnb4, Gng7, Gnb3, Gng11, Gngt1, Gng13, Gng14, Gngt2, Gng5, Gng2, Gnb2, Gnb5, Gng5-ps3)
* Gng4 group -> Adcy6 group (Adcy6, Adcy8, Adcy9, Adcy1, Adcy4, Adcy10, Adcy3, Adcy5, Adcy2, Adcy7)
* Adcy6 group is linked to Prkaca/Prkacb via 3',5'-Cyclic AMP
* Prkaca/Prkacb -> Creb1 (phosphorylation)
* Prkaca/Prkacb -> Rps6ka5 (indirect effect)
* Adcyap1r1 -> Gnas
* Gnas -> Adcy6 group
* Gnas -+- Gng10 group (Gng3, Gng4, Gng10, Gng12, Gnb1, Gng8, Gnb4, Gng7, Gnb3, Gng11, Gngt1, Gng13, Gng14, Gngt2, Gng5, Gng2, Gnb2, Gnb5, Gng5-ps3)
* Gng10 group -> Mapk1/Mapk3 (indirect effect)
* Rasd1 -| Gng10 group; Prkaca/Prkacb (indirect effect)
* Melatonin is linked to Mtnr1b and Mtnr1a (relation type not given)
* Mtnr1b -> Gng12 group (Gng3, Gng4, Gng10, Gng12, Gnb1, Gng8, Gnai3, Gnai1, Gnb4, Gng7, Gnb3, Gng11, Gngt1, Gng13, Gng14, Gngt2, Gng5, Gng2, Gnai2, Gnb2, Gnb5, Gng5-ps3); Gnb1 group (Gng3, Gng4, Gng10, Gng12, Gnb1, Gng8, Gnb4, Gng7, Gnb3, Gng11, Gngt1, Gng13, Gng14, Gngt2, Gng5, Gng2, Gnaq, Gnb2, Gnb5, Gng5-ps3)
* Gng12 group -| Adcy6 group
* Gnb1 group -> Plcb1 group (Plcb1, Plcb4, Plcb3, Plcb2)
* Plcb1 group is linked to Prkca/Prkcg/Prkcb via Diacylglycerol
* Mtnr1a -> Gng12 group
* Gng12 group -> Kcnj9 group (Kcnj9, Kcnj6, Kcnj5, Kcnj3)

Genes
* Grin1 (24408): glutamate receptor ionotropic, NMDA 1 isoform 1a precursor [K05208]
* Grin2a (24409): glutamate receptor ionotropic, NMDA 2A precursor [K05209]
* Grin2b (24410): glutamate receptor ionotropic, NMDA 2B precursor [K05210]
* Grin2c (24411): glutamate receptor ionotropic, NMDA 2C [K05211]
* Grin2d (24412): glutamate receptor ionotropic, NMDA 2D precursor [K05212]
* Calm2 (50663): calmodulin-2 [K02183]
* Calm1 (24242): calmodulin-1 [K02183]
* Calm3 (24244): calmodulin-3 [K02183]
* Calml5 (364774): calmodulin-like protein 5 [K02183]
* Calml3 (307100): calmodulin-like protein 3 [K02183]
* Calml4 (691455): calmodulin-like protein 4 [K02183]
* Camk2a (25400): calcium/calmodulin-dependent protein kinase type II subunit alpha [K04515; EC 2.7.11.17]
* Camk2d (24246): calcium/calmodulin-dependent protein kinase type II subunit delta [K04515; EC 2.7.11.17]
* Camk2b (24245): calcium/calmodulin-dependent protein kinase type II subunit beta isoform 2 [K04515; EC 2.7.11.17]
* Camk2g (171140): calcium/calmodulin-dependent protein kinase type II subunit gamma [K04515; EC 2.7.11.17]
* Nos1 (24598): nitric oxide synthase, brain [K13240; EC 1.14.13.39]
* Mapk1 (116590): mitogen-activated protein kinase 1 [K04371; EC 2.7.11.24]
* Mapk3 (50689): mitogen-activated protein kinase 3 [K04371; EC 2.7.11.24]
* Rps6ka5 (314384): ribosomal protein S6 kinase alpha-5 [K04445; EC 2.7.11.1]
* Creb1 (81646): cyclic AMP-responsive element-binding protein 1 isoform A [K05870]
* Itpr1 (25262): inositol 1,4,5-trisphosphate receptor type 1 isoform 3 [K04958]
* Itpr3 (25679): inositol 1,4,5-trisphosphate receptor type 3 [K04960]
* Ryr1 (114207): ryanodine receptor 1 isoform X1 [K04961]
* Ryr2 (689560): ryanodine receptor 2 isoform 1 [K04962]
* Ryr3 (170546): LOW QUALITY PROTEIN: ryanodine receptor 3 [K04963]
* Nos1ap (192363): carboxyl-terminal PDZ ligand of neuronal nitric oxide synthase protein [K16513]
* Rasd1 (64455): dexamethasone-induced Ras-related protein 1 [K07843]
* Gnai1 (25686): guanine nucleotide-binding protein G(i) subunit alpha-1 [K04630]
* Gnai3 (25643): guanine nucleotide-binding protein G(i) subunit alpha [K04630]
* Gnai2 (81664): guanine nucleotide-binding protein G(i) subunit alpha-2 [K04630]
* Gnao1 (50664): guanine nucleotide-binding protein G(o) subunit alpha [K04534]
* Gnb1 (24400): guanine nucleotide-binding protein G(I)/G(S)/G(T) subunit beta-1 [K04536]
* Gnb2 (81667): guanine nucleotide-binding protein G(I)/G(S)/G(T) subunit beta-2 [K04537]
* Gnb3 (60449): guanine nucleotide-binding protein G(I)/G(S)/G(T) subunit beta-3 [K07825]
* Gnb4 (294962): guanine nucleotide-binding protein subunit beta-4 [K04538]
* Gnb5 (83579): guanine nucleotide-binding protein subunit beta-5 [K04539]
* Gng2 (80850): guanine nucleotide-binding protein G(I)/G(S)/G(O) subunit gamma-2 [K07826]
* Gng3 (114117): guanine nucleotide-binding protein G(I)/G(S)/G(O) subunit gamma-3 [K04540]
* Gng4 (114118): guanine nucleotide-binding protein G(I)/G(S)/G(O) subunit gamma-4 [K04541]
* Gng5 (79218): guanine nucleotide-binding protein G(I)/G(S)/G(O) subunit gamma-5 [K04542]
* Gng5-ps3 (108349548): guanine nucleotide-binding protein G(I)/G(S)/G(O) subunit gamma-5 [K04542]
* Gng7 (58979): guanine nucleotide-binding protein G(I)/G(S)/G(O) subunit gamma-7 [K04543]
* Gng8 (245986): guanine nucleotide-binding protein G(I)/G(S)/G(O) subunit gamma-8 [K04544]
* Gng10 (114119): guanine nucleotide-binding protein G(I)/G(S)/G(O) subunit gamma-10 [K04545]
* Gng11 (64199): guanine nucleotide-binding protein G(I)/G(S)/G(O) subunit gamma-11 [K04546]
* Gng12 (114120): guanine nucleotide-binding protein G(I)/G(S)/G(O) subunit gamma-12 [K04347]
* Gng14 (685513): putative guanine nucleotide-binding protein G(I)/G(S)/G(O) subunit gamma-14 [K04347]
* Gng13 (685451): guanine nucleotide-binding protein G(I)/G(S)/G(O) subunit gamma-13 [K04547]
* Gngt1 (680149): guanine nucleotide-binding protein G(T) subunit gamma-T1 [K04548]
* Gngt2 (690825): guanine nucleotide-binding protein G(I)/G(S)/G(O) subunit gamma-T2 [K04549]
* Gria1 (50592): glutamate receptor 1 precursor [K05197]
* Gria2 (29627): glutamate receptor 2 isoform 2 precursor [K05198]
* Gria3 (29628): glutamate receptor 3 isoform 2 precursor [K05199]
* Gria4 (29629): glutamate receptor 4 isoform 2 precursor [K05200]
* Cacna1g (29717): voltage-dependent T-type calcium channel subunit alpha-1G isoform 1 [K04854]
* Cacna1h (114862): voltage-dependent T-type calcium channel subunit alpha-1H [K04855]
* Cacna1i (56827): voltage-dependent T-type calcium channel subunit alpha-1I [K04856]
* Adcyap1 (24166): pituitary adenylate cyclase-activating polypeptide precursor [K05262]
* Adcyap1r1 (24167): pituitary adenylate cyclase-activating polypeptide type I receptor isoform a precursor [K04587]
* Gnas (24896): SCG6 (secretogranin VI) isoform SCG6 precursor [K04632]
* Adcy1 (305509): adenylate cyclase type 1 [K08041; EC 4.6.1.1]
* Adcy2 (81636): adenylate cyclase type 2 [K08042; EC 4.6.1.1]
* Adcy3 (64508): adenylate cyclase type 3 [K08043; EC 4.6.1.1]
* Adcy4 (54223): adenylate cyclase type 4 [K08044; EC 4.6.1.1]
* Adcy5 (64532): adenylate cyclase type 5 [K08045; EC 4.6.1.1]
* Adcy6 (25289): adenylate cyclase type 6 isoform 2 [K08046; EC 4.6.1.1]
* Adcy7 (84420): adenylate cyclase type 7 [K08047; EC 4.6.1.1]
* Adcy8 (29241): adenylate cyclase type 8 [K08048; EC 4.6.1.1]
* Adcy9 (302950): adenylate cyclase type 9 [K08049; EC 4.6.1.1]
* Adcy10 (59320): adenylate cyclase type 10 [K11265; EC 4.6.1.1]
* Prkaca (25636): cAMP-dependent protein kinase catalytic subunit alpha [K04345; EC 2.7.11.11]
* Prkacb (293508): cAMP-dependent protein kinase catalytic subunit beta [K04345; EC 2.7.11.11]
* Gucy1a2 (66012): guanylate cyclase soluble subunit alpha-2 [K12318; EC 4.6.1.2]
* Gucy1a1 (497757): guanylate cyclase soluble subunit alpha-1 [K12318; EC 4.6.1.2]
* Gucy1b2 (25206): guanylate cyclase soluble subunit beta-2 isoform 2 [K12319; EC 4.6.1.2]
* Gucy1b1 (25202): guanylate cyclase soluble subunit beta-1 [K12319; EC 4.6.1.2]
* Prkg1 (54286): cGMP-dependent protein kinase 1 [K07376; EC 2.7.11.12]
* Prkg2 (25523): cGMP-dependent protein kinase 2 [K19477; EC 2.7.11.12]
* Cacna1c (24239): voltage-dependent L-type calcium channel subunit alpha-1C [K04850]
* Cacna1d (29716): voltage-dependent L-type calcium channel subunit alpha-1D [K04851]
* Mtnr1b (192646): melatonin receptor type 1B precursor [K04286]
* Mtnr1a (114211): melatonin receptor type 1A [K04285]
* Gnaq (81666): guanine nucleotide-binding protein G(q) subunit alpha [K04634]
* Plcb1 (24654): 1-phosphatidylinositol 4,5-bisphosphate phosphodiesterase beta-1 [K05858; EC 3.1.4.11]
* Plcb3 (29322): 1-phosphatidylinositol 4,5-bisphosphate phosphodiesterase beta-3 [K05858; EC 3.1.4.11]
* Plcb2 (85240): 1-phosphatidylinositol 4,5-bisphosphate phosphodiesterase beta-2 [K05858; EC 3.1.4.11]
* Plcb4 (25031): 1-phosphatidylinositol 4,5-bisphosphate phosphodiesterase beta-4 [K05858; EC 3.1.4.11]
* Prkca (24680): protein kinase C alpha type [K02677; EC 2.7.11.13]
* Prkcb (25023): protein kinase C beta type isoform 2 [K19662; EC 2.7.11.13]
* Prkcg (24681): protein kinase C gamma type [K19663; EC 2.7.11.13]
* Kcnj3 (50599): G protein-activated inward rectifier potassium channel 1 [K04997]
* Kcnj5 (29713): G protein-activated inward rectifier potassium channel 4 [K04999]
* Kcnj6 (25743): G protein-activated inward rectifier potassium channel 2 isoform 1 [K05000]
* Kcnj9 (116560): G protein-activated inward rectifier potassium channel 3 [K05002]
* Per1 (287422): period circadian protein homolog 1 [K21944]
* Per2 (63840): period circadian protein homolog 2 [K02633]
* Per3 (78962): period circadian protein homolog 3 [K21945]
* Fos (314322): proto-oncogene c-Fos [K04379]

Compounds on the reference map, across all species
L-Glutamate; Calcium cation; Diacylglycerol; Potassium cation; Nitric oxide; 3',5'-Cyclic AMP; 3',5'-Cyclic GMP; Sodium cation; Melatonin

Related pathways
* MAPK signaling pathway; Circadian rhythm

References
* Brown TM and Piggins HD. Electrophysiology of the suprachiasmatic circadian clock. Prog Neurobiol 82:229-55 (2007) doi:10.1016/j.pneurobio.2007.05.002
* Dickson L and Finlayson K. VPAC and PAC receptors: From ligands to function. Pharmacol Ther 121:294-316 (2009) doi:10.1016/j.pharmthera.2008.11.006
* Golombek DA and Rosenstein RE. Physiology of circadian entrainment. Physiol Rev 90:1063-102 (2010) doi:10.1152/physrev.00009.2009
* Dubocovich ML and Markowska M. Functional MT1 and MT2 melatonin receptors in mammals. Endocrine 27:101-10 (2005) doi:10.1385/ENDO:27:2:101
* Dubocovich ML et al. International Union of Basic and Clinical Pharmacology. LXXV. Nomenclature, classification, and pharmacology of G protein-coupled melatonin receptors. Pharmacol Rev 62:343-80 (2010) doi:10.1124/pr.110.002832
* Hardeland R. Melatonin: signaling mechanisms of a pleiotropic agent. Biofactors 35:183-92 (2009) doi:10.1002/biof.23
* Golombek DA et al. From light to genes: moving the hands of the circadian clock. Front Biosci 8:s285-93 (2003) doi:10.2741/1038
* Mertens I et al. PACAP and PDF signaling in the regulation of mammalian and insect circadian rhythms. Peptides 28:1775-83 (2007) doi:10.1016/j.peptides.2007.05.005
* Kim DY et al. Voltage-gated calcium channels play crucial roles in the glutamate-induced phase shifts of the rat suprachiasmatic circadian clock. Eur J Neurosci 21:1215-22 (2005) doi:10.1111/j.1460-9568.2005.03950.x
* Agostino PV et al. Diurnal, circadian and photic regulation of calcium/calmodulin-dependent kinase II and neuronal nitric oxide synthase in the hamster suprachiasmatic nuclei. Neurochem Int 44:617-25 (2004) doi:10.1016/j.neuint.2003.09.005
* Ferreyra GA and Golombek DA. Rhythmicity of the cGMP-related signal transduction pathway in the mammalian circadian system. Am J Physiol Regul Integr Comp Physiol 280:R1348-55 (2001) doi:10.1152/ajpregu.2001.280.5.R1348
* Butcher GQ et al. Light stimulates MSK1 activation in the suprachiasmatic nucleus via a PACAP-ERK/MAP kinase-dependent mechanism. J Neurosci 25:5305-13 (2005) doi:10.1523/JNEUROSCI.4361-04.2005
* Hamada T et al. Differential expression patterns of inositol trisphosphate receptor types 1 and 3 in the rat suprachiasmatic nucleus. Brain Res 838:131-5 (1999) doi:10.1016/S0006-8993(99)01719-9
* Diaz-Munoz M et al. Circadian modulation of the ryanodine receptor type 2 in the SCN of rodents. Neuroreport 10:481-6 (1999) doi:10.1097/00001756-199902250-00007
* Fang M et al. Dexras1: a G protein specifically coupled to neuronal nitric oxide synthase via CAPON. Neuron 28:183-93 (2000) doi:10.1016/S0896-6273(00)00095-7
* Takahashi H et al. Mouse dexamethasone-induced RAS protein 1 gene is expressed in a circadian rhythmic manner in the suprachiasmatic nucleus. Brain Res Mol Brain Res 110:1-6 (2003) doi:10.1016/S0169-328X(02)00543-0
* Cheng HY et al. The molecular gatekeeper Dexras1 sculpts the photic responsiveness of the mammalian circadian clock. J Neurosci 26:12984-95 (2006) doi:10.1523/JNEUROSCI.4253-06.2006
